Thiamine metabolism in Desulfovibrio desulfuricans subsp aestuarii DSM 17919 ATCC 29578
Subsystem of AGORA2 Desulfovibrio desulfuricans subsp aestuarii DSM 17919 ATCC 29578, a genome-scale metabolic model of Desulfovibrio desulfuricans subsp aestuarii DSM 17919 ATCC 29578, version 2.01. It holds 11 reactions and 13 genes.

1. 4-amino-5-hydroxymethyl-2-methylpyrimidine synthetase
   5-amino-1-(5-phospho-D-ribosyl)imidazole + H2O -> 4-Amino-5-hydroxymethyl-2-methylpyrimidine + glycolaldehyde + 0.5 O2 + phosphate  (cytosol)
   Genes: F461_RS0115525

2. hydroxymethylpyrimidine kinase (ATP), EC 2.7.1.49
   4-Amino-5-hydroxymethyl-2-methylpyrimidine + ATP -> 4-Amino-2-methyl-5-phosphomethylpyrimidine + ADP + H+  (cytosol)
   Genes: F461_RS0104005

3. phosphomethylpyrimidine kinase, EC 2.7.4.7
   4-Amino-2-methyl-5-phosphomethylpyrimidine + ATP -> 2-Methyl-4-amino-5-hydroxymethylpyrimidine diphosphate + ADP  (cytosol)
   Genes: 1121444.3.779_18.peg

4. thiamine-phosphate diphosphorylase, EC 2.5.1.3
   2-Methyl-4-amino-5-hydroxymethylpyrimidine diphosphate + 4-Methyl-5-(2-phosphoethyl)-thiazole + H+ -> Diphosphate + Thiamin monophosphate  (cytosol)
   Genes: F461_RS0103795 or F461_RS0111795

5. thiamine-phosphate kinase, EC 2.7.4.16
   ATP + Thiamin monophosphate -> ADP + Thiamine diphosphate  (cytosol)
   Genes: F461_RS0102375

6. Thiamine-phosphate diphosphorylase
   2-Methyl-4-amino-5-hydroxymethylpyrimidine diphosphate + 4-Methyl-5-[2-(phosphonooxy)ethyl]-1,3-thiazole-2-carboxylate + 2 H+ <-> CO2 + Diphosphate + Thiamin monophosphate  (cytosol)
   Genes: 1121444.3.2347_5.peg or 1121444.3.738_5.peg

7. 4-amino-2-methyl-5-phosphomethylpyrimidine synthetase
   5-amino-1-(5-phospho-D-ribosyl)imidazole + H2O + NAD+ -> 4-Amino-2-methyl-5-phosphomethylpyrimidine + 2 Formate + 3 H+ + NADH  (cytosol)

8. 4-amino-2-methyl-5-phosphomethylpyrimidine synthetase
   5-amino-1-(5-phospho-D-ribosyl)imidazole + S-Adenosyl-L-methionine -> 4-Amino-2-methyl-5-phosphomethylpyrimidine + carbon monoxide + 5-Deoxyadenosine + Formate + 2 H+ + L-methionine  (cytosol)
   Genes: 1121444.3.3071_16.peg

9. Thiazole synthase
   1-deoxy-D-xylulose 5-phosphate + Iminoglycine + Thiocarboxy-[ThiS protein] <-> 2-[(2R,5Z)-2-Carboxy-4-methylthiazol-5(2H)-ylidene]ethyl phosphate + 2 H2O + H+ + [ThiS protein]  (cytosol)
   Genes: 1121444.3.2344.peg

10. hydroxyethylthiazole kinase, EC 2.7.1.50
   4-Methyl-5-(2-hydroxyethyl)-thiazole + ATP -> 4-Methyl-5-(2-phosphoethyl)-thiazole + ADP + H+  (cytosol)
   Genes: F461_RS0103790

11. thiazole phosphate synthesis
   ATP + L-cysteine + 1-deoxy-D-xylulose 5-phosphate + L-tyrosine -> 4-Hydroxy-benzyl alcohol + 4-Methyl-5-(2-phosphoethyl)-thiazole + L-alanine + AMP + CO2 + H2O + H+ + Diphosphate  (cytosol)
   Genes: unknown genes and F461_RS0111790 and F461_RS0111780 and unknown genes

Genes: F461_RS0115525, 1121444.3.3071_16.peg, 1121444.3.2344.peg, F461_RS0103790, F461_RS0104005, 1121444.3.779_18.peg, F461_RS0111790, F461_RS0111780, F461_RS0102375, F461_RS0103795, F461_RS0111795, 1121444.3.2347_5.peg, 1121444.3.738_5.peg